AMP biosynthesis via salvage pathway in Homoserinimonas hongtaonis

Class: Purine metabolism. Proteins placed by automatic annotation (unreviewed entries).

Sub-pathway: AMP from ADP
Step 1 of 1: adenylate kinase (EC 2.7.4.3). Genes: adk (DF220_06080, A0A2U1T0Y8)
  AMP + ATP = 2 ADP [RHEA:12973]

Sub-pathway: AMP from adenine
Step 1 of 1: adenine phosphoribosyltransferase (EC 2.4.2.7). Genes: apt (DF220_13105, A0A2U1SXF9)
  AMP + diphosphate = 5-phospho-alpha-D-ribose 1-diphosphate + adenine [RHEA:16609]
